Organism: Emberiza fucata. Proteins placed by automatic annotation (unreviewed entries).

Member: diphthine--ammonia ligase (EC 6.3.1.14). Genes: Dph6 (EMBFUC_R06171, A0A7K4V357)
  diphthine-[translation elongation factor 2] + NH4(+) + ATP = diphthamide-[translation elongation factor 2] + AMP + diphosphate + H(+) [RHEA:19753]
Member: 2-(3-amino-3-carboxypropyl)histidine synthase (EC 2.5.1.108). Genes: Dph1 (EMBFUC_R01010, A0A7K4VMA6)
  L-histidyl-[translation elongation factor 2] + S-adenosyl-L-methionine = 2-[(3S)-amino-3-carboxypropyl]-L-histidyl-[translation elongation factor 2] + S-methyl-5'-thioadenosine + H(+) [RHEA:36783]
Member: diphthine methyl ester synthase (EC 2.1.1.314). Genes: Dph5 (EMBFUC_R12932, A0A7K4USZ6)
  2-[(3S)-amino-3-carboxypropyl]-L-histidyl-[translation elongation factor 2] + 4 S-adenosyl-L-methionine = diphthine methyl ester-[translation elongation factor 2] + 4 S-adenosyl-L-homocysteine + 3 H(+) [RHEA:42652]
Other members. Genes: Dph2 (EMBFUC_R13576, A0A7K4V848)

Pathway: peptidyl-diphthamide biosynthesis (protein modification) in Emberiza fucata.
